Pathway: Mismatch repair - Knoellia sp. S7-12
KEGG pathway kno03430
Organism: Knoellia sp. S7-12 (Prokaryotes > Bacteria > Actinomycetota > Knoellia)
Genes are placed on KEGG's reference pathway by orthology. The organism may not use every step.
Only part of this genome's gene assignments is listed here.
Class: Genetic Information Processing > Replication and repair

Genes:
  ligA (V6K52_14130): DNA ligase (NAD+) [K01972; EC 6.5.1.2]
  dnaE (V6K52_12145): DNA polymerase III subunit alpha [K02337; EC 2.7.7.7]
  dnaN (V6K52_00010): DNA polymerase III subunit beta [K02338; EC 2.7.7.7]
  holA (V6K52_08265): DNA polymerase III subunit delta [K02340; EC 2.7.7.7]
  V6K52_11805: DEDD exonuclease domain-containing protein [K02342; EC 2.7.7.7]
  xseA (V6K52_05635): exodeoxyribonuclease VII large subunit [K03601; EC 3.1.11.6]
